Sucrose metabolism in Alkalibacterium olivapovliticus

Class: Glycan biosynthesis. Proteins placed by automatic annotation (unreviewed entries).

Other members. Genes: CLV38_10445 (A0A2T0W9P7)
